Penicillium chrysogenum (RamanLab/Metabolic-Modelling-of-the-ISS-Microbiome): Streptomycin biosynthesis
Organism: Penicillium chrysogenum
4 reactions and 8 genes.
The model file names no subsystems; reactions are grouped by the subsystem or pathway that their identifiers have in BiGG, VMH, KEGG or MetaCyc, so a group may be only a fragment of its pathway.

reaction | equation | compartment | EC | gene rule | PMID
rxn00216_c0: ATP:alpha-D-glucose 6-phosphotransferase | ATP + D-Glucose => ADP + D-glucose-6-phosphate | cytosol | 2.7.1.1, 2.7.1.2 | EN45_050130 and EN45_097240 and EN45_082210 and EN45_066500 | -
rxn05072_c0: 1D-myo-inositol-3-phosphate lyase (isomerizing) | D-glucose-6-phosphate => Inositol 3-phosphate | cytosol | 5.5.1.4 | EN45_003490 | -
rxn00883_c0: 1D-myo-inositol 3-phosphate phosphohydrolase | H2O + Inositol 3-phosphate => L-Inositol + Phosphate | cytosol | 3.1.3.25 | EN45_000750 and EN45_032150 | -
rxn00879_c0: myo-inositol 2-dehydrogenase | L-Inositol + NAD => 2-Inosose + NADH | cytosol | 1.1.1.18 | EN45_070890 | -

Genes: EN45_000750, EN45_032150, EN45_070890, EN45_003490, EN45_050130, EN45_097240, EN45_082210, EN45_066500